MapMan bin: Coenzyme metabolism > chlorophyll metabolism > chlorophyll biosynthesis > Mg-protoporphyrin IX O-methyltransferase (CHLM)
Species: Vaccinium macrocarpon
Database: MapMan bin assignment (PLAZA 5.0)
Identifier: 7.13.1.2
Parent bin: Coenzyme metabolism > chlorophyll metabolism > chlorophyll biosynthesis

Genes assigned to this bin (1):
- vmacro19179
